# Inositol phosphate metabolism - Pseudomonas abietaniphila
KEGG pathway pabn00562
Organism: Pseudomonas abietaniphila (Prokaryotes > Bacteria > other Gammaproteobacteria > Pseudomonas)
Genes are placed on KEGG's reference pathway by orthology. The organism may not use every step.
Only part of this genome's gene assignments is listed here.
Class: Metabolism > Carbohydrate metabolism

## Reactions
* 1D-myo-Inositol 3-phosphate => myo-Inositol. 1D-myo-Inositol 3-phosphate + H2O <=> myo-Inositol + Orthophosphate (R01187, EC 3.1.3.25). Catalysed by myo-inositol-1(or 4)-monophosphatase: suhB (ABDX87_19060).
* Inositol 1-phosphate => myo-Inositol. Inositol 1-phosphate + H2O <=> myo-Inositol + Orthophosphate (R01185, EC 3.1.3.25). Catalysed by myo-inositol-1(or 4)-monophosphatase: suhB.
* 2-Deoxy-5-keto-D-gluconic acid => 2-Deoxy-5-keto-D-gluconic acid 6-phosphate. 2-Deoxy-5-keto-D-gluconic acid + ATP <=> 2-Deoxy-5-keto-D-gluconic acid 6-phosphate + ADP (R05661, EC 2.7.1.92). Catalysed by 5-dehydro-2-deoxygluconokinase: iolC (ABDX87_21920).
* Glycerone phosphate => D-Glyceraldehyde 3-phosphate. D-Glyceraldehyde 3-phosphate <=> Glycerone phosphate (R01015, EC 5.3.1.1). Catalysed by triosephosphate isomerase (TIM): tpiA (ABDX87_17775).
* myo-Inositol 4-phosphate => myo-Inositol. myo-Inositol 4-phosphate + H2O <=> myo-Inositol + Orthophosphate (R01186, EC 3.1.3.25). Catalysed by myo-inositol-1(or 4)-monophosphatase: suhB.
